Organism: Parabacteroides chinchillae. Proteins placed by automatic annotation (unreviewed entries).

Sub-pathway: 1-deoxy-D-xylulose 5-phosphate from D-glyceraldehyde 3-phosphate and pyruvate
Step 1 of 1: 1-deoxy-D-xylulose-5-phosphate synthase (EC 2.2.1.7). Genes: dxs (SAMN05444001_109126, A0A8G2BWQ8)
  D-glyceraldehyde 3-phosphate + pyruvate + H(+) = 1-deoxy-D-xylulose 5-phosphate + CO2 [RHEA:12605]

Pathway: 1-deoxy-D-xylulose 5-phosphate biosynthesis (metabolic intermediate biosynthesis) in Parabacteroides chinchillae.
